# RNA processing > pre-RNA splicing > spliceosome-associated non-snRNP factor activities > SMU splicing factor complex > component SMU2

Organism: Glycine max
Source: MapMan bin assignment (MapMan store resource 533)

Genes assigned to this bin (2):
- LOC100526981 (suppressor of mec-8 and unc-52 protein homolog 2)
- LOC100775354 (suppressor of mec-8 and unc-52 protein homolog 2)

Identifier: 16.1.4.12.2
Parent bin: RNA processing > pre-RNA splicing > spliceosome-associated non-snRNP factor activities > SMU splicing factor complex
